Organism: Physcomitrium patens
Source: MapMan bin assignment (PLAZA 5.0)

Genes assigned to this bin (1):
- LOC112279050 (uncharacterized LOC112279050)

MapMan bin: Chromatin organisation > DNA methylation > ROS1-mediated DNA demethylation > ROS1-recruitment complex > transposon-derived factor HDP1
Identifier: 12.5.3.2.4
Parent bin: Chromatin organisation > DNA methylation > ROS1-mediated DNA demethylation > ROS1-recruitment complex
